Organism: Halomonas urumqiensis. Proteins placed by automatic annotation (unreviewed entries).

Member: 3-deoxy-8-phosphooctulonate synthase (EC 2.5.1.55). Genes: kdsA (C1H70_08740, A0A2N7UIZ8)
  D-arabinose 5-phosphate + phosphoenolpyruvate + H2O = 3-deoxy-alpha-D-manno-2-octulosonate-8-phosphate + phosphate [RHEA:14053]
Member: Kdo2-lipid IVA acyltransferase (EC 2.3.1.241). Genes: lpxL (C1H70_10560, A0A2N7UHL5)
  an alpha-Kdo-(2->4)-alpha-Kdo-(2->6)-lipid IVA + a fatty acyl-[ACP] = an alpha-Kdo-(2->4)-alpha-Kdo-(2->6)-(acyl)-lipid IVA + holo-[ACP] [RHEA:69396]

Pathway: lipopolysaccharide biosynthesis (bacterial outer membrane biogenesis) in Halomonas urumqiensis.
